Organism: Clostridium manihotivorum. Proteins placed by automatic annotation (unreviewed entries).

Sub-pathway: chorismate from D-erythrose 4-phosphate and phosphoenolpyruvate
Step 2 of 7: 3-dehydroquinate synthase (EC 4.2.3.4). Genes: aroB (C1I91_21340, A0A3R5X3Z2)
  7-phospho-2-dehydro-3-deoxy-D-arabino-heptonate = 3-dehydroquinate + phosphate [RHEA:21968]
Step 3 of 7: 3-dehydroquinate dehydratase (EC 4.2.1.10). Genes: aroD (C1I91_22935, A0A410DYX6)
  3-dehydroquinate = 3-dehydroshikimate + H2O [RHEA:21096]
Step 4 of 7: shikimate dehydrogenase (NADP(+)) (EC 1.1.1.25). Genes: aroE (C1I91_21320, A0A410DY56)
  shikimate + NADP(+) = 3-dehydroshikimate + NADPH + H(+) [RHEA:17737]
Step 4 of 7: shikimate dehydrogenase (NADP(+)) (EC 1.1.1.25); quinate/shikimate dehydrogenase [NAD(P)(+)] (EC 1.1.1.282); quinate/shikimate dehydrogenase (NAD(+)) (EC 1.1.1.24). Genes: aroE (C1I91_22945, A0A3R5QWZ9)
  shikimate + NADP(+) = 3-dehydroshikimate + NADPH + H(+) [RHEA:17737]
  shikimate + NAD(+) = 3-dehydroshikimate + NADH + H(+) [RHEA:17741]
  L-quinate + NAD(+) = 3-dehydroquinate + NADH + H(+) [RHEA:22364]
Step 5 of 7: shikimate kinase (EC 2.7.1.71). Genes: aroK (C1I91_10530, A0A3R5QTC2)
  shikimate + ATP = 3-phosphoshikimate + ADP + H(+) [RHEA:13121]
Step 6 of 7: 3-phosphoshikimate 1-carboxyvinyltransferase (EC 2.5.1.19). Genes: aroA (C1I91_21335, A0A3R5UHN9)
  3-phosphoshikimate + phosphoenolpyruvate = 5-O-(1-carboxyvinyl)-3-phosphoshikimate + phosphate [RHEA:21256]
Step 7 of 7: chorismate synthase (EC 4.2.3.5). Genes: aroC (C1I91_21330, A0A3R5UAU3)
  5-O-(1-carboxyvinyl)-3-phosphoshikimate = chorismate + phosphate [RHEA:21020]

Pathway: chorismate biosynthesis (metabolic intermediate biosynthesis) in Clostridium manihotivorum.
